A KEGG organism pathway
Organism: Brachybacterium saurashtrense (Prokaryotes > Bacteria > Actinomycetota > Brachybacterium)
Derived from the reference map by orthology, which does not show that the pathway is active here.

Reactions
UDP-N-acetyl-alpha-D-glucosamine => UDP-N-acetyl-3-(1-carboxyvinyl)-D-glucosamine. Phosphoenolpyruvate + UDP-N-acetyl-alpha-D-glucosamine <=> UDP-N-acetyl-3-(1-carboxyvinyl)-D-glucosamine + Orthophosphate (R00660, EC 2.5.1.7). Catalysed by UDP-N-acetylglucosamine 1-carboxyvinyltransferase: murA (DWV08_06690), DWV08_06230.
UDP-N-acetyl-3-(1-carboxyvinyl)-D-glucosamine => UDP-N-acetylmuramate. UDP-N-acetylmuramate + NAD+ <=> UDP-N-acetyl-3-(1-carboxyvinyl)-D-glucosamine + NADH + H+ (R03191, EC 1.3.1.98). Catalysed by UDP-N-acetylmuramate dehydrogenase: DWV08_08135.
UDP-N-acetylmuramate => UDP-N-acetylmuramoyl-L-alanine. ATP + UDP-N-acetylmuramate + L-Alanine <=> ADP + Orthophosphate + UDP-N-acetylmuramoyl-L-alanine (R03193, EC 6.3.2.8). Catalysed by UDP-N-acetylmuramate--alanine ligase: murC (DWV08_02685).
UDP-N-acetylmuramoyl-L-alanine => UDP-N-acetylmuramoyl-L-alanyl-D-glutamate. ATP + UDP-N-acetylmuramoyl-L-alanine + D-Glutamate <=> ADP + Orthophosphate + UDP-N-acetylmuramoyl-L-alanyl-D-glutamate (R02783, EC 6.3.2.9). Catalysed by UDP-N-acetylmuramoylalanine--D-glutamate ligase: DWV08_02670.
UDP-N-acetylmuramoyl-L-alanyl-gamma-D-glutamyl-L-lysine + D-Alanyl-D-alanine => UDPMurNAc(oyl-L-Ala-D-gamma-Glu-L-Lys-D-Ala-D-Ala). ATP + UDP-N-acetylmuramoyl-L-alanyl-gamma-D-glutamyl-L-lysine + D-Alanyl-D-alanine <=> ADP + Orthophosphate + UDPMurNAc(oyl-L-Ala-D-gamma-Glu-L-Lys-D-Ala-D-Ala) (R04573, EC 6.3.2.10). Catalysed by UDP-N-acetylmuramoyl-tripeptide--D-alanyl-D-alanine ligase: murF (DWV08_02660).
UDPMurNAc(oyl-L-Ala-D-gamma-Glu-L-Lys-D-Ala-D-Ala) + di-trans,poly-cis-Undecaprenyl phosphate => MurAc(oyl-L-Ala-D-gamma-Glu-L-Lys-D-Ala-D-Ala)-diphospho-undecaprenol. UDPMurNAc(oyl-L-Ala-D-gamma-Glu-L-Lys-D-Ala-D-Ala) + di-trans,poly-cis-Undecaprenyl phosphate <=> UMP + MurAc(oyl-L-Ala-D-gamma-Glu-L-Lys-D-Ala-D-Ala)-diphospho-undecaprenol (R05629, EC 2.7.8.13). Catalysed by phospho-N-acetylmuramoyl-pentapeptide-transferase: DWV08_02665.
MurAc(oyl-L-Ala-D-gamma-Glu-L-Lys-D-Ala-D-Ala)-diphospho-undecaprenol => Undecaprenyl-diphospho-N-acetylmuramoyl-(N-acetylglucosamine)-L-alanyl-gamma-D-glutamyl-L-lysyl-D-alanyl-D-alanine. MurAc(oyl-L-Ala-D-gamma-Glu-L-Lys-D-Ala-D-Ala)-diphospho-undecaprenol + UDP-N-acetyl-alpha-D-glucosamine <=> Undecaprenyl-diphospho-N-acetylmuramoyl-(N-acetylglucosamine)-L-alanyl-gamma-D-glutamyl-L-lysyl-D-alanyl-D-alanine + UDP (R05662, EC 2.4.1.227). Catalysed by UDP-N-acetylglucosamine--N-acetylmuramyl-(pentapeptide) pyrophosphoryl-undecaprenol N-acetylglucosamine transferase: murG (DWV08_02680).
UDP-N-acetylmuramoyl-L-alanyl-D-glutamate => UDP-N-acetylmuramoyl-L-alanyl-gamma-D-glutamyl-meso-2,6-diaminopimelate. ATP + UDP-N-acetylmuramoyl-L-alanyl-D-glutamate + meso-2,6-Diaminoheptanedioate <=> ADP + Orthophosphate + UDP-N-acetylmuramoyl-L-alanyl-gamma-D-glutamyl-meso-2,6-diaminopimelate (R02788, EC 6.3.2.13). Catalysed by UDP-N-acetylmuramoyl-L-alanyl-D-glutamate--2,6-diaminopimelate ligase: DWV08_02655.
UDP-N-acetylmuramoyl-L-alanyl-gamma-D-glutamyl-meso-2,6-diaminopimelate + D-Alanyl-D-alanine => UDP-N-acetylmuramoyl-L-alanyl-D-glutamyl-6-carboxy-L-lysyl-D-alanyl-D-alanine. ATP + UDP-N-acetylmuramoyl-L-alanyl-gamma-D-glutamyl-meso-2,6-diaminopimelate + D-Alanyl-D-alanine <=> ADP + Orthophosphate + UDP-N-acetylmuramoyl-L-alanyl-D-glutamyl-6-carboxy-L-lysyl-D-alanyl-D-alanine (R04617, EC 6.3.2.10). Catalysed by UDP-N-acetylmuramoyl-tripeptide--D-alanyl-D-alanine ligase: murF.
UDP-N-acetylmuramoyl-L-alanyl-D-glutamyl-6-carboxy-L-lysyl-D-alanyl-D-alanine + di-trans,poly-cis-Undecaprenyl phosphate => Undecaprenyl-diphospho-N-acetylmuramoyl-L-alanyl-D-glutamyl-meso-2,6-diaminopimeloyl-D-alanyl-D-alanine. UDP-N-acetylmuramoyl-L-alanyl-D-glutamyl-6-carboxy-L-lysyl-D-alanyl-D-alanine + di-trans,poly-cis-Undecaprenyl phosphate <=> UMP + Undecaprenyl-diphospho-N-acetylmuramoyl-L-alanyl-D-glutamyl-meso-2,6-diaminopimeloyl-D-alanyl-D-alanine (R05630, EC 2.7.8.13). Catalysed by phospho-N-acetylmuramoyl-pentapeptide-transferase: DWV08_02665.
Undecaprenyl-diphospho-N-acetylmuramoyl-L-alanyl-D-glutamyl-meso-2,6-diaminopimeloyl-D-alanyl-D-alanine => Undecaprenyl-diphospho-N-acetylmuramoyl-(N-acetylglucosamine)-L-alanyl-D-glutamyl-meso-2,6-diaminopimeloyl-D-alanyl-D-alanine. Undecaprenyl-diphospho-N-acetylmuramoyl-L-alanyl-D-glutamyl-meso-2,6-diaminopimeloyl-D-alanyl-D-alanine + UDP-N-acetyl-alpha-D-glucosamine <=> Undecaprenyl-diphospho-N-acetylmuramoyl-(N-acetylglucosamine)-L-alanyl-D-glutamyl-meso-2,6-diaminopimeloyl-D-alanyl-D-alanine + UDP (R05032, EC 2.4.1.227). Catalysed by UDP-N-acetylglucosamine--N-acetylmuramyl-(pentapeptide) pyrophosphoryl-undecaprenol N-acetylglucosamine transferase: murG.
UDP-N-acetyl-3-(1-carboxyvinyl)-D-glucosamine => UDP-N-acetylmuramate. UDP-N-acetylmuramate + NADP+ <=> UDP-N-acetyl-3-(1-carboxyvinyl)-D-glucosamine + NADPH + H+ (R03192, EC 1.3.1.98). Catalysed by UDP-N-acetylmuramate dehydrogenase: DWV08_08135.
D-Alanine <=> D-Alanyl-D-alanine. ATP + 2 D-Alanine <=> ADP + Orthophosphate + D-Alanyl-D-alanine (R01150, EC 6.3.2.4). Catalysed by D-alanine-D-alanine ligase: DWV08_06670.
trans,trans-Farnesyl diphosphate => di-trans,poly-cis-Undecaprenyl diphosphate. trans,trans-Farnesyl diphosphate + 8 Isopentenyl diphosphate <=> di-trans,poly-cis-Undecaprenyl diphosphate + 8 Diphosphate (R06447, EC 2.5.1.31). Catalysed by undecaprenyl diphosphate synthase: DWV08_05955.
di-trans,poly-cis-Undecaprenyl diphosphate => di-trans,poly-cis-Undecaprenyl phosphate. di-trans,poly-cis-Undecaprenyl diphosphate + H2O <=> di-trans,poly-cis-Undecaprenyl phosphate + Orthophosphate (R05627, EC 3.6.1.27). Catalysed by undecaprenyl-diphosphatase: DWV08_05615.

Other genes on the map
DWV08_02650: penicillin-binding protein 2 [K03587; EC 3.4.16.4]
DWV08_11195: penicillin-binding protein 2 [K05364]
DWV08_03645: D-alanyl-D-alanine carboxypeptidase [K07259; EC 3.4.16.4, 3.4.21.-]

This pathway is Peptidoglycan biosynthesis - Brachybacterium saurashtrense.
KEGG pathway bsau00550
Class: Metabolism > Glycan biosynthesis and metabolism
